# Lysine biosynthesis - Aromatoleum aromaticum
KEGG pathway eba00300
Organism: Aromatoleum aromaticum (Prokaryotes > Bacteria > Betaproteobacteria > Aromatoleum)
The steps and any description are KEGG's general ones. This genome's genes are matched to them by orthology.
Class: Metabolism > Amino acid metabolism

Lysine biosynthesis, succinyl-DAP pathway, aspartate => lysine (module M00016, complete in this genome)
(1) L-Aspartate => 4-Phospho-L-aspartate. ATP + L-Aspartate <=> ADP + 4-Phospho-L-aspartate (R00480, EC 2.7.2.4). Catalysed by aspartate kinase: lysC (ebA637).
(2) 4-Phospho-L-aspartate => L-Aspartate 4-semialdehyde. L-Aspartate 4-semialdehyde + Orthophosphate + NADP+ <=> 4-Phospho-L-aspartate + NADPH + H+ (R02291, EC 1.2.1.11). Catalysed by aspartate-semialdehyde dehydrogenase: asd (ebA4761).
(3) L-Aspartate 4-semialdehyde => (2S,4S)-4-Hydroxy-2,3,4,5-tetrahydrodipicolinate. L-Aspartate 4-semialdehyde + Pyruvate <=> (2S,4S)-4-Hydroxy-2,3,4,5-tetrahydrodipicolinate + H2O (R10147, EC 4.3.3.7). Catalysed by 4-hydroxy-tetrahydrodipicolinate synthase: dapA (ebA774).
(4) (2S,4S)-4-Hydroxy-2,3,4,5-tetrahydrodipicolinate => 2,3,4,5-Tetrahydrodipicolinate. 2,3,4,5-Tetrahydrodipicolinate + NAD+ + H2O <=> (2S,4S)-4-Hydroxy-2,3,4,5-tetrahydrodipicolinate + NADH + H+ (R04198, EC 1.17.1.8). Catalysed by 4-hydroxy-tetrahydrodipicolinate reductase: dapB (ebA4812). Alternatively: 2,3,4,5-Tetrahydrodipicolinate + NADP+ + H2O <=> (2S,4S)-4-Hydroxy-2,3,4,5-tetrahydrodipicolinate + NADPH + H+ (R04199, EC 1.17.1.8). Catalysed by 4-hydroxy-tetrahydrodipicolinate reductase: dapB.
(5) 2,3,4,5-Tetrahydrodipicolinate => N-Succinyl-2-L-amino-6-oxoheptanedioate. Succinyl-CoA + 2,3,4,5-Tetrahydrodipicolinate + H2O <=> CoA + N-Succinyl-2-L-amino-6-oxoheptanedioate (R04365, EC 2.3.1.117). Catalysed by 2,3,4,5-tetrahydropyridine-2,6-dicarboxylate N-succinyltransferase: dapD (ebA6386).
(6) N-Succinyl-2-L-amino-6-oxoheptanedioate <=> N-Succinyl-LL-2,6-diaminoheptanedioate. N-Succinyl-LL-2,6-diaminoheptanedioate + 2-Oxoglutarate <=> N-Succinyl-2-L-amino-6-oxoheptanedioate + L-Glutamate (R04475, EC 2.6.1.17). Catalysed by acetylornithine/N-succinyldiaminopimelate aminotransferase: argD (ebA5095); N-succinyldiaminopimelate aminotransferase: dapC (ebA6385).
(7) N-Succinyl-LL-2,6-diaminoheptanedioate => LL-2,6-Diaminoheptanedioate. N-Succinyl-LL-2,6-diaminoheptanedioate + H2O <=> Succinate + LL-2,6-Diaminoheptanedioate (R02734, EC 3.5.1.18). Catalysed by succinyl-diaminopimelate desuccinylase: ebA6388.
(8) LL-2,6-Diaminoheptanedioate <=> meso-2,6-Diaminoheptanedioate (R02735, EC 5.1.1.7). Catalysed by diaminopimelate epimerase: dapF (ebA3950).
(9) meso-2,6-Diaminoheptanedioate => L-Lysine. meso-2,6-Diaminoheptanedioate <=> L-Lysine + CO2 (R00451, EC 4.1.1.20). Catalysed by diaminopimelate decarboxylase: lysA (ebA2271), lysA (ebA4296).

Further reactions
* meso-2,6-Diaminoheptanedioate => UDP-N-acetylmuramoyl-L-alanyl-gamma-D-glutamyl-meso-2,6-diaminopimelate. ATP + UDP-N-acetylmuramoyl-L-alanyl-D-glutamate + meso-2,6-Diaminoheptanedioate <=> ADP + Orthophosphate + UDP-N-acetylmuramoyl-L-alanyl-gamma-D-glutamyl-meso-2,6-diaminopimelate (R02788, EC 6.3.2.13). Catalysed by UDP-N-acetylmuramoyl-L-alanyl-D-glutamate--2,6-diaminopimelate ligase: murE (ebA1450).
* UDP-N-acetylmuramoyl-L-alanyl-gamma-D-glutamyl-meso-2,6-diaminopimelate => UDP-N-acetylmuramoyl-L-alanyl-D-glutamyl-6-carboxy-L-lysyl-D-alanyl-D-alanine. ATP + UDP-N-acetylmuramoyl-L-alanyl-gamma-D-glutamyl-meso-2,6-diaminopimelate + D-Alanyl-D-alanine <=> ADP + Orthophosphate + UDP-N-acetylmuramoyl-L-alanyl-D-glutamyl-6-carboxy-L-lysyl-D-alanyl-D-alanine (R04617, EC 6.3.2.10). Catalysed by UDP-N-acetylmuramoyl-tripeptide--D-alanyl-D-alanine ligase: murF (ebA1449).
* L-Homoserine <=> L-Aspartate 4-semialdehyde. L-Homoserine + NAD+ <=> L-Aspartate 4-semialdehyde + NADH + H+ (R01773, EC 1.1.1.3). Catalysed by homoserine dehydrogenase: thrA (ebA4952).
* L-Homoserine <=> L-Aspartate 4-semialdehyde. L-Homoserine + NADP+ <=> L-Aspartate 4-semialdehyde + NADPH + H+ (R01775, EC 1.1.1.3). Catalysed by homoserine dehydrogenase: thrA.

Modules complete in this genome
* Lysine biosynthesis, succinyl-DAP pathway, aspartate => lysine (M00016)
